Pathway: Vitamin B6 metabolism - Alicyclobacillus dauci
KEGG pathway adau00750
Organism: Alicyclobacillus dauci (Prokaryotes > Bacteria > Bacilli > Alicyclobacillus)
The steps and any description are KEGG's general ones. This genome's genes are matched to them by orthology.
Class: Metabolism > Metabolism of cofactors and vitamins

Reactions
* 2-Oxo-3-hydroxy-4-phosphobutanoate <=> O-Phospho-4-hydroxy-L-threonine. O-Phospho-4-hydroxy-L-threonine + 2-Oxoglutarate <=> 2-Oxo-3-hydroxy-4-phosphobutanoate + L-Glutamate (R05085, EC 2.6.1.52). Catalysed by phosphoserine aminotransferase: serC (NZD86_14835).
* D-Ribose 5-phosphate + D-Glyceraldehyde 3-phosphate + L-Glutamine => Pyridoxal phosphate. D-Ribose 5-phosphate + D-Glyceraldehyde 3-phosphate + L-Glutamine <=> Pyridoxal phosphate + L-Glutamate + 3 H2O + Orthophosphate (R10089, EC 4.3.3.6). Catalysed by pyridoxal 5'-phosphate synthase pdxS subunit: pdxS (NZD86_00085); pyridoxal 5'-phosphate synthase pdxT subunit: pdxT (NZD86_00090).
* O-Phospho-4-hydroxy-L-threonine => 4-Hydroxy-L-threonine. O-Phospho-4-hydroxy-L-threonine + H2O <=> 4-Hydroxy-L-threonine + Orthophosphate (R05086, EC 4.2.3.1). Catalysed by threonine synthase: thrC (NZD86_15940).

Compounds on the reference map, across all species
Pyridoxal phosphate; L-Glutamine; D-Ribose 5-phosphate; D-Glyceraldehyde 3-phosphate; Succinate semialdehyde; Pyridoxal; Glycolaldehyde; D-Erythrose 4-phosphate; Pyridoxine; Pyridoxamine; Pyridoxine phosphate; Pyridoxamine phosphate; 4-Pyridoxate; 4-Pyridoxolactone; 2-(Acetamidomethylene)succinate; 3-Hydroxy-2-methylpyridine-5-carboxylate; 4-Phospho-D-erythronate; 2-(Hydroxymethyl)-4-oxobutanoate; 3-Hydroxy-2-methylpyridine-4,5-dicarboxylate; 2-(Hydroxymethyl)-3-(acetamidomethylene)succinate; 3-Hydroxy-4-hydroxymethyl-2-methylpyridine-5-carboxylate; 2-Methyl-3-hydroxy-5-formylpyridine-4-carboxylate; Isopyridoxal; 5-Pyridoxolactone; 2-Oxo-3-hydroxy-4-phosphobutanoate; O-Phospho-4-hydroxy-L-threonine; 4-Hydroxy-L-threonine; 2-Amino-3-oxo-4-phosphonooxybutyrate; 3-Amino-2-oxopropyl phosphate

Modules complete in this genome
* Pyridoxal phosphate biosynthesis, R5P + glyceraldehyde-3P + glutamine => pyridoxal-P (M00916)

Related pathways
* Glycolysis / Gluconeogenesis; Pentose phosphate pathway; Glyoxylate and dicarboxylate metabolism; Butanoate metabolism; Thiamine metabolism
